# Candidatus Nitrospira allomarina VA

Carbohydrate-active enzymes of this genome, by CAZy family (locus or protein name [GenBank protein]).
Taxonomy ID: 3020900
Lineage: cellular organisms; Bacteria; Pseudomonadati; Nitrospirota; Nitrospiria; Nitrospirales; Nitrospiraceae; Nitrospira
Glycoside Hydrolases (GH) in 35 proteins; GlycosylTransferases (GT) in 59 proteins; Polysaccharide Lyases (PL) in 2 proteins; Carbohydrate Esterases (CE) in 2 proteins; Carbohydrate-Binding Modules (CBM) in 8 proteins

GH1 (1): PP769_08165 [WNM59716.1]
GH3 (1): PP769_03485 (NagZ) [WNM58842.1]
GH13 (9): PP769_15445 [WNM57351.1]; PP769_11580 [WNM56618.1]; PP769_09970 [WNM60059.1]; PP769_13275 (TreS) [WNM56943.1]; PP769_15585 [WNM57375.1]; PP769_13265 [WNM56941.1]; PP769_13080 (TreY) [WNM56907.1]; PP769_14335 (fragment) [WNM57145.1]; PP769_10000 [WNM60065.1]
GH15 (2): PP769_08400 [WNM59760.1]; PP769_19120 [WNM58056.1]
GH23 (3): PP769_16335 [WNM57518.1]; PP769_14685 [WNM57213.1]; PP769_06365 [WNM59383.1]
GH23+CBM50+CBM50+CBM50 (1): PP769_02855 [WNM58725.1]
GH31 (1): PP769_15025 [WNM60152.1]
GH65 (1): PP769_11675 [WNM56636.1]
GH77 (3): PP769_09945 (MalQ) [WNM60119.1]; PP769_09465 (MalQ) [WNM59965.1]; PP769_13120 (MalQ) [WNM56915.1]
GH94 (1): PP769_03030 [WNM58756.1]
GH133 (2): PP769_19045 [WNM58041.1]; PP769_11585 [WNM60133.1]
GH176 (1): PP769_09690 [WNM60008.1]
GH186 (2): PP769_01535 [WNM58472.1]; PP769_06095 [WNM59333.1]
GHnc (2): PP769_19040 [WNM58040.1]; PP769_03070 [WNM58764.1]
GT1 (1): PP769_10710 [WNM56453.1]
GT2 (19): PP769_09095 [WNM59892.1]; PP769_12870 [WNM56868.1]; PP769_11315 [WNM56568.1]; PP769_04705 [WNM59070.1]; PP769_00370 [WNM58246.1]; PP769_18400 [WNM57920.1]; PP769_01545 (MdoH) [WNM58474.1]; PP769_03925 [WNM58924.1]; PP769_03065 [WNM58763.1]; PP769_01160 [WNM58402.1]; PP769_04085 [WNM58956.1]; PP769_17320 [WNM57708.1]; PP769_12855 [WNM56865.1]; PP769_09025 [WNM59880.1]; PP769_04165 [WNM58972.1]; PP769_01550 [WNM58475.1]; PP769_18425 [WNM57925.1]; PP769_19530 [WNM58135.1]; PP769_18440 [WNM57928.1]
GT2+GT2+GT4+GT2 (1): PP769_12700 [WNM56834.1]
GT4 (21): PP769_19520 [WNM58133.1]; PP769_09100 [WNM59893.1]; PP769_12875 [WNM56869.1]; PP769_19495 [WNM58128.1]; PP769_04030 [WNM58945.1]; PP769_00375 [WNM58247.1]; PP769_03060 [WNM58762.1]; PP769_09105 [WNM59894.1]; PP769_18770 [WNM57990.1]; PP769_09040 [WNM59883.1]; PP769_18380 [WNM57916.1]; PP769_09045 [WNM59884.1]; PP769_18755 [WNM57987.1]; PP769_04080 [WNM58955.1]; PP769_09760 [WNM60020.1]; PP769_17340 (GlgA) [WNM57712.1]; PP769_18495 [WNM57939.1]; PP769_09695 [WNM60009.1]; PP769_18790 [WNM57994.1]; PP769_19500 (fragment) [WNM58129.1]; PP769_04070 [WNM58953.1]
GT4+CE4 (1): PP769_18410 [WNM57922.1]
GT9 (5): PP769_12890 (WaaF) [WNM56872.1]; PP769_12705 [WNM56835.1]; PP769_12715 [WNM56837.1]; PP769_12850 [WNM56864.1]; PP769_12840 (WaaF) [WNM56862.1]
GT19 (1): PP769_12815 (MsbA) [WNM56857.1]
GT28 (1): PP769_06460 (MurG) [WNM59402.1]
GT30 (1): PP769_12830 [WNM56860.1]
GT35 (1): PP769_02955 (GlgP) (fragment) [WNM58743.1]
GT51 (2): PP769_02110 [WNM58582.1]; PP769_10255 (MtgA) [WNM56367.1]
GT84+GH189+GH94 (1): PP769_16795 [WNM57607.1]
GT119 (1): PP769_04935 (RodA) [WNM59111.1]
GTnc (2): PP769_04040 [WNM58947.1]; PP769_04035 [WNM58946.1]
PLnc (2): PP769_19490 [WNM58127.1]; PP769_18760 [WNM57988.1]
CE11 (1): PP769_17620 (LpxC) (fragment) [WNM57767.1]
CBM32+CBM32 (1): PP769_08175 [WNM59718.1]
CBM48+GH13 (3): PP769_13095 (GlgB) [WNM56910.1]; PP769_13100 (TreZ) [WNM56911.1]; PP769_13105 (GlgX) [WNM56912.1]
CBM50 (2): PP769_14100 [WNM57101.1]; PP769_14395 [WNM57157.1]
CBMnc (1): PP769_08160 [WNM59715.1]